Organism: Paraburkholderia tuberum. Proteins placed by automatic annotation (unreviewed entries).

Sub-pathway: AMP from IMP
Step 1 of 2: adenylosuccinate synthase (EC 6.3.4.4). Genes: purA (SAMN05445850_0184, A0A1H0ZTC3)
  IMP + L-aspartate + GTP = N(6)-(1,2-dicarboxyethyl)-AMP + GDP + phosphate + 2 H(+) [RHEA:15753]
Step 2 of 2: adenylosuccinate lyase (EC 4.3.2.2). Genes: SAMN05445850_1029 (A0A1H1BYE2)
  N(6)-(1,2-dicarboxyethyl)-AMP = fumarate + AMP [RHEA:16853]
  (2S)-2-[5-amino-1-(5-phospho-beta-D-ribosyl)imidazole-4-carboxamido]succinate = 5-amino-1-(5-phospho-beta-D-ribosyl)imidazole-4-carboxamide + fumarate [RHEA:23920]

Pathway: AMP biosynthesis via de novo pathway (purine metabolism) in Paraburkholderia tuberum.
